One subsystem of EMBL GEMs Fictibacillus gelatini DSM 15865, a genome-scale metabolic model of Fictibacillus gelatini DSM 15865: 22 reactions and 15 genes.
The model file names no subsystems; reactions are grouped by the subsystem or pathway that their identifiers have in BiGG, VMH, KEGG or MetaCyc, so a group may be only a fragment of its pathway.

reaction | equation | compartment | EC | gene rule | PMID
1 2 dihydroxy 3 keto 5 methylthiopentene dioxygenase  2 keto 4 methylthiobutyrate | O2 + 1 2 dihydroxy 3 keto 5 methylthiopentene => Formate + 2-keto-4-methylthiobutyrate | cytosol | - | WP_026676154.1 | -
Homoserine O trans acetylase | Acetyl-CoA + L-Homoserine <=> CoA + O Acetyl L homoserine | cytosol | 2.3.1.31 | WP_026677675.1 or WP_026679057.1 | -
O acetylhomoserine  thiol  lyase | Hydrogen sulfide + O Acetyl L homoserine => Acetate + H+ + L-Homocysteine | cytosol | 2.5.1.49 | WP_026677660.1 or WP_026677675.1 | -
Adenosylhomocysteinase | S-Adenosyl-L-homocysteine + H2O <=> Adenosine + L-Homocysteine | cytosol | 3.3.1.1 | - | -
Homocysteine S-methyltransferase | S-Adenosyl-L-methionine + L-Homocysteine => S-Adenosyl-L-homocysteine + H+ + L-Methionine | cytosol | 2.1.1.10 | WP_026678609.1 | -
S-adenosylhomocysteine nucleosidase | S-Adenosyl-L-homocysteine + H2O => Adenine + S-Ribosyl-L-homocysteine | cytosol | 3.2.2.9 | WP_026676387.1 or WP_026676611.1 or WP_081412744.1 | -
S-ribosylhomocysteine cleavage enzyme | S-Ribosyl-L-homocysteine => 4,5-dihydroxy-2,3-pentanedione + L-Homocysteine | cytosol | 4.4.1.21 | WP_026676386.1 | -
4,5-dihydroxy-2,3-pentanedione cyclization (spontaneous) | 4,5-dihydroxy-2,3-pentanedione => (2R,4S)-2-methyl-2,4-dihydroxydihydrofuran-3-one | cytosol | - | none (spontaneous) | -
(2R,4S)-2-methyl-2,3,3,4-tetrahydroxytetrahydrofuran synthesis (spontaneous) | H2O + (2R,4S)-2-methyl-2,4-dihydroxydihydrofuran-3-one => (2R,4S)-2-methyl-2,3,3,4-tetrahydroxytetrahydrofuran | cytosol | - | none (spontaneous) | -
Homocysteine Methyltransferase | L-Homocysteine + S-Methyl-L-methionine => H+ + 2 L-Methionine | cytosol | 2.1.1.10 | WP_026678609.1 | -
Methionine adenosyltransferase | ATP + H2O + L-Methionine => S-Adenosyl-L-methionine + Phosphate + Diphosphate | cytosol | 2.5.1.6 | WP_026676657.1 | -
Cytosine 5 methyltransferase | S-Adenosyl-L-methionine + Cytosine <=> S-Adenosyl-L-homocysteine + H+ + 5-Methylcytosine | cytosol | 2.1.1.37 | - | -
Methionine g lyase | H2O + L-Methionine => 2-Oxobutanoate + Ammonium + Methanethiol | cytosol | 4.4.1.11 | WP_026676604.1 | -
Methionine synthase | 5-Methyltetrahydrofolate + L-Homocysteine => H+ + L-Methionine + 5,6,7,8-Tetrahydrofolate | cytosol | 2.1.1.13 | WP_026676995.1 | -
Metb1 | L-Cysteine + O Acetyl L homoserine => Acetate + L-Cystathionine + H+ | cytosol | 2.5.1.48 | WP_026677660.1 | -
Cystathionine g lyase | L-Cystathionine + H2O => 2-Oxobutanoate + L-Cysteine + Ammonium | cytosol | 4.4.1.1 | WP_026677660.1 or WP_026678279.1 | -
O-succinylhomoserine lyase (L-cysteine) | L-Cysteine + O-Succinyl-L-homoserine => L-Cystathionine + H+ + Succinate | cytosol | 2.5.1.48 | WP_026677660.1 or WP_026677675.1 or WP_026678279.1 | -
Cystathionine b-lyase | L-Cystathionine + H2O => L-Homocysteine + Ammonium + Pyruvate | cytosol | 4.4.1.8 | WP_026676281.1 | -
Homoserine O-succinyltransferase | L-Homoserine + Succinyl-CoA => CoA + O-Succinyl-L-homoserine | cytosol | 2.3.1.46 | WP_026679057.1 | -
O succinylhomoserine lyase  H2S | Hydrogen sulfide + O-Succinyl-L-homoserine => L-Homocysteine + Succinate | cytosol | 2.5.1.-, 2.5.1.48 | WP_026676998.1 | -
O-succinylhomoserine lyase (H2S) | Hydrogen sulfide + O-Succinyl-L-homoserine => H+ + L-Homocysteine + Succinate | cytosol | 2.5.1.48 | WP_026677660.1 or WP_026677675.1 or WP_026678279.1 | -
O succinylhomoserine lyase  elimination   reversible | H2O + O-Succinyl-L-homoserine => 2-Oxobutanoate + H+ + Ammonium + Succinate | cytosol | 4.2.99.9 | WP_026676998.1 or WP_026677660.1 or WP_026678279.1 | -

Genes: WP_026676387.1, WP_026676611.1, WP_081412744.1, WP_026677660.1, WP_026677675.1, WP_026678279.1, WP_026676281.1, WP_026676154.1, WP_026678609.1, WP_026679057.1, WP_026676657.1, WP_026676604.1, WP_026676995.1, WP_026676386.1, WP_026676998.1

Subsystem: Methionine Metabolism